Vitamins and Cofactor Biosynthesis in Streptomyces sulphureus DSM 40104
Subsystem of EMBL GEMs Streptomyces sulphureus DSM 40104, a genome-scale metabolic model of Streptomyces sulphureus DSM 40104. It holds 10 reactions and 8 genes.
The model file names no subsystems; reactions are grouped by the subsystem or pathway that their identifiers have in BiGG, VMH, KEGG or MetaCyc, so a group may be only a fragment of its pathway.

1. Acyl Carrier Protein Synthase (ACPS), EC 3.6.1.-
   Coenzyme A + H2O => 2 H+ + Pantetheine 4'-phosphate + Adenosine 3',5'-bisphosphate  (cytosol)
   Genes: WP_026328583.1

2. Futalosine synthase (FUTS)
   Chorismate + H+ + IMP + Phosphoenolpyruvate => CO2 + 2 Phosphate + Pyruvate + Futalosine  (cytosol)
   Genes: WP_019547196.1

3. Futalosine hydrolase (FUTH), EC 3.2.2.26
   H2O + Futalosine => Hypoxanthine + De-hypoxanthine futalosine  (cytosol)

4. Dehypoxanthinylfutalosine cyclase (DHXFUTC)
   2 S-Adenosyl-L-methionine + 2 Flavodoxin reduced + De-hypoxanthine futalosine => 2 5'-Deoxyadenosine + 2 Flavodoxin semi oxidized + 2 L-Methionine + Cyclic de-hypoxanthine futalosine  (cytosol)
   Genes: WP_019547194.1 or WP_019549491.1

5. 1,4-dihydroxy-6-naphthoate synthase (DHNAS)
   Cyclic de-hypoxanthine futalosine => 1,4-Dihydroxy-2-naphthoate + D-Glyceraldehyde  (cytosol)
   Genes: WP_019549562.1

6. Hydroxymethylpyrimidine kinase (CTP) (HMPK2)
   4-Amino-5-hydroxymethyl-2-methylpyrimidine + CTP => 4-Amino-2-methyl-5-phosphomethylpyrimidine + CDP + H+  (cytosol)
   Genes: WP_019549104.1

7. Hydroxymethylpyrimidine kinase (UTP) (HMPK3)
   4-Amino-5-hydroxymethyl-2-methylpyrimidine + UTP => 4-Amino-2-methyl-5-phosphomethylpyrimidine + H+ + UDP  (cytosol)
   Genes: WP_019549104.1

8. Hydroxymethylpyrimidine kinase (GTP) (HMPK4)
   4-Amino-5-hydroxymethyl-2-methylpyrimidine + GTP => 4-Amino-2-methyl-5-phosphomethylpyrimidine + GDP + H+  (cytosol)
   Genes: WP_019549104.1

9. 2C-methyl-D-erythritol 2,4 cyclodiphosphate dehydratase (MECDPDH4)
   2-C-methyl-D-erythritol 2,4-cyclodiphosphate + H+ + Ferredoxin (reduced form 4:2) => 1-hydroxy-2-methyl-2-(E)-butenyl 4-diphosphate + H2O + Ferredoxin (oxidized form 4:2)  (cytosol)
   Genes: WP_026328771.1

10. Phosphopantothenate-cysteine ligase (PPNCL), EC 6.3.2.5
   D-4'-Phosphopantothenate + CTP + L-Cysteine => N-((R)-4-Phosphopantothenoyl)-L-cysteine + CDP + H+ + Phosphate  (cytosol)
   Genes: WP_019544326.1

Genes: WP_026328583.1, WP_019549562.1, WP_019547194.1, WP_019549491.1, WP_019547196.1, WP_019549104.1, WP_026328771.1, WP_019544326.1